A KEGG organism pathway
Organism: Burkholderia dolosa (Prokaryotes > Bacteria > Betaproteobacteria > Burkholderia)
Projected from a reference pathway through KEGG orthologs, so not all of it need apply to this organism.

Reaction sequence 1
(1) Anthranilate => Catechol. Anthranilate + Oxygen + NADH + H+ <=> Catechol + Ammonia + CO2 + NAD+ (R00823, EC 1.14.12.1). Catalysed by anthranilate 1,2-dioxygenase large subunit: AK34_4634; anthranilate 1,2-dioxygenase small subunit: AK34_4633; anthranilate 1,2-dioxygenase ferredoxin component: AK34_4632; anthranilate 1,2-dioxygenase ferredoxin reductase component: AK34_4631. Alternatively: Anthranilate + Oxygen + NADPH + H+ <=> Catechol + Ammonia + CO2 + NADP+ (R00825, EC 1.14.12.1). Catalysed by anthranilate 1,2-dioxygenase large subunit: AK34_4634; anthranilate 1,2-dioxygenase small subunit: AK34_4633; anthranilate 1,2-dioxygenase ferredoxin component: AK34_4632; anthranilate 1,2-dioxygenase ferredoxin reductase component: AK34_4631.

Further reactions
  Benzoyl phosphate => Benzoate. Benzoyl phosphate + H2O <=> Benzoate + Orthophosphate (R01421, EC 3.6.1.7). Catalysed by acylphosphatase: AK34_3169.
  4-Hydroxy-3-methoxy-benzaldehyde => Vanillate. 4-Hydroxy-3-methoxy-benzaldehyde + NAD+ + H2O <=> Vanillate + NADH + H+ (R05699, EC 1.2.1.67). Catalysed by vanillin dehydrogenase: AK34_5014.
  Vanillate => 3,4-Dihydroxybenzoate. Vanillate + Oxygen + NADH + H+ <=> 3,4-Dihydroxybenzoate + NAD+ + H2O + Formaldehyde (R05274, EC 1.14.13.82). Catalysed by vanillate monooxygenase: AK34_5017; vanillate monooxygenase ferredoxin subunit: AK34_5016.
  Links Ferulate and Feruloyl-CoA. Ferulate + CoA + ATP <=> Feruloyl-CoA + Products of ATP breakdown (R05744, EC 6.2.1.34). Catalysed by trans-feruloyl-CoA synthase: AK34_5015.
  Phenol => 4-Hydroxybenzoate. 4-Hydroxybenzoate <=> Phenol + CO2 (R01238, EC 4.1.1.61). Catalysed by flavin prenyltransferase: AK34_2639.
  Crotonoyl-CoA => (S)-3-Hydroxybutanoyl-CoA. (S)-3-Hydroxybutanoyl-CoA <=> Crotonoyl-CoA + H2O (R03026, EC 4.2.1.17). Catalysed by enoyl-CoA hydratase: AK34_2603.
  Thiobenzamide => Thiobenzamide S-oxide. Thiobenzamide + Oxygen + NADPH + H+ <=> Thiobenzamide S-oxide + NADP+ + H2O (R07836, EC 1.14.13.-). Catalysed by monooxygenase: AK34_4780.
  Thiobenzamide S-oxide => Thiobenzamide S,S-dioxide. Thiobenzamide S-oxide + NADPH + H+ + Oxygen <=> Thiobenzamide S,S-dioxide + NADP+ + H2O (R07837, EC 1.14.13.-). Catalysed by monooxygenase: AK34_4780.
  Benzamide => Benzoate. Benzamide + H2O <=> Benzoate + Ammonia (R05590, EC 3.5.1.4). Catalysed by amidase: AK34_2878, AK34_3798, AK34_4854, AK34_5509.
  Links 4-Nitrobenzoate and 4-Hydroxylaminobenzoate. 4-Nitrobenzoate + 2 NADPH + 2 H+ <=> 4-Hydroxylaminobenzoate + 2 NADP+ + H2O (R13557, EC 1.7.1.-). Catalysed by 4-nitrobenzoate reductase: AK34_5268, AK34_61.
  Links 4-Hydroxylaminobenzoate and 3,4-Dihydroxybenzoate. 4-Hydroxylaminobenzoate + H2O <=> 3,4-Dihydroxybenzoate + Ammonia (R13558, EC 4.3.3.-). Catalysed by 4-hydroxylaminobenzoate lyase: AK34_5267.

Other genes on the map
  AK34_5013: P-hydroxycinnamoyl CoA hydratase/lyase [K18383; EC 4.1.2.61]

This pathway is Aminobenzoate degradation - Burkholderia dolosa.
KEGG pathway bdl00627
Class: Metabolism > Xenobiotics biodegradation and metabolism

Modules complete in this genome
  Anthranilate degradation, anthranilate => catechol (M00637)
